# Novobiocin biosynthesis - Massilia varians
KEGG pathway mvar00401
Organism: Massilia varians (Prokaryotes > Bacteria > Betaproteobacteria > Massilia)
The steps and any description are KEGG's general ones. This genome's genes are matched to them by orthology.
Class: Metabolism > Biosynthesis of other secondary metabolites

Reactions:
  L-Tyrosine <=> 3-(4-Hydroxyphenyl)pyruvate. L-Tyrosine + 2-Oxoglutarate <=> 3-(4-Hydroxyphenyl)pyruvate + L-Glutamate (R00734, EC 2.6.1.57, 2.6.1.9). Catalysed by histidinol-phosphate aminotransferase: hisC2_1 (MasN3_00950), hisC2_2 (MasN3_16230); aromatic-amino-acid transaminase: aspC (MasN3_37100).
  Prephenate => 3-(4-Hydroxyphenyl)pyruvate. Prephenate + NAD+ <=> 3-(4-Hydroxyphenyl)pyruvate + CO2 + NADH + H+ (R01728, EC 1.3.1.12). Catalysed by prephenate dehydrogenase: MasN3_16240.
